A KEGG organism pathway
Organism: Mycobacterium sp. MCS (Prokaryotes > Bacteria > Actinomycetota > Mycobacterium)
Projected from a reference pathway through KEGG orthologs, so not all of it need apply to this organism.

Reaction sequence 1:
1) L-Aspartate => 4-Phospho-L-aspartate. ATP + L-Aspartate <=> ADP + 4-Phospho-L-aspartate (R00480, EC 2.7.2.4). Catalysed by aspartate kinase: Mmcs_4889.
2) 4-Phospho-L-aspartate => L-Aspartate 4-semialdehyde. L-Aspartate 4-semialdehyde + Orthophosphate + NADP+ <=> 4-Phospho-L-aspartate + NADPH + H+ (R02291, EC 1.2.1.11). Catalysed by aspartate-semialdehyde dehydrogenase: Mmcs_4888.
3) L-Aspartate 4-semialdehyde => (2S,4S)-4-Hydroxy-2,3,4,5-tetrahydrodipicolinate. L-Aspartate 4-semialdehyde + Pyruvate <=> (2S,4S)-4-Hydroxy-2,3,4,5-tetrahydrodipicolinate + H2O (R10147, EC 4.3.3.7). Catalysed by 4-hydroxy-tetrahydrodipicolinate synthase: Mmcs_1696, Mmcs_2614, Mmcs_2116.
4) (2S,4S)-4-Hydroxy-2,3,4,5-tetrahydrodipicolinate => 2,3,4,5-Tetrahydrodipicolinate. 2,3,4,5-Tetrahydrodipicolinate + NAD+ + H2O <=> (2S,4S)-4-Hydroxy-2,3,4,5-tetrahydrodipicolinate + NADH + H+ (R04198, EC 1.17.1.8). Catalysed by 4-hydroxy-tetrahydrodipicolinate reductase: Mmcs_2107, Mmcs_3568. Alternatively: 2,3,4,5-Tetrahydrodipicolinate + NADP+ + H2O <=> (2S,4S)-4-Hydroxy-2,3,4,5-tetrahydrodipicolinate + NADPH + H+ (R04199, EC 1.17.1.8). Catalysed by 4-hydroxy-tetrahydrodipicolinate reductase: Mmcs_2107, Mmcs_3568.
5) 2,3,4,5-Tetrahydrodipicolinate => N-Succinyl-2-L-amino-6-oxoheptanedioate. Succinyl-CoA + 2,3,4,5-Tetrahydrodipicolinate + H2O <=> CoA + N-Succinyl-2-L-amino-6-oxoheptanedioate (R04365, EC 2.3.1.117). Catalysed by 2,3,4,5-tetrahydropyridine-2,6-dicarboxylate N-succinyltransferase: Mmcs_4013.
6) N-Succinyl-2-L-amino-6-oxoheptanedioate <=> N-Succinyl-LL-2,6-diaminoheptanedioate. N-Succinyl-LL-2,6-diaminoheptanedioate + 2-Oxoglutarate <=> N-Succinyl-2-L-amino-6-oxoheptanedioate + L-Glutamate (R04475, EC 2.6.1.17). Catalysed by acetylornithine/N-succinyldiaminopimelate aminotransferase: Mmcs_2969; N-succinyldiaminopimelate aminotransferase: Mmcs_4497.
7) N-Succinyl-LL-2,6-diaminoheptanedioate => LL-2,6-Diaminoheptanedioate. N-Succinyl-LL-2,6-diaminoheptanedioate + H2O <=> Succinate + LL-2,6-Diaminoheptanedioate (R02734, EC 3.5.1.18). Catalysed by succinyl-diaminopimelate desuccinylase: Mmcs_4012.
8) LL-2,6-Diaminoheptanedioate <=> meso-2,6-Diaminoheptanedioate (R02735, EC 5.1.1.7). Catalysed by diaminopimelate epimerase: Mmcs_2163.
9) meso-2,6-Diaminoheptanedioate => L-Lysine. meso-2,6-Diaminoheptanedioate <=> L-Lysine + CO2 (R00451, EC 4.1.1.20). Catalysed by diaminopimelate decarboxylase: Mmcs_3897.

Further reactions:
- meso-2,6-Diaminoheptanedioate => UDP-N-acetylmuramoyl-L-alanyl-gamma-D-glutamyl-meso-2,6-diaminopimelate. ATP + UDP-N-acetylmuramoyl-L-alanyl-D-glutamate + meso-2,6-Diaminoheptanedioate <=> ADP + Orthophosphate + UDP-N-acetylmuramoyl-L-alanyl-gamma-D-glutamyl-meso-2,6-diaminopimelate (R02788, EC 6.3.2.13). Catalysed by UDP-N-acetylmuramoyl-L-alanyl-D-glutamate--2,6-diaminopimelate ligase: Mmcs_3261.
- UDP-N-acetylmuramoyl-L-alanyl-gamma-D-glutamyl-meso-2,6-diaminopimelate => UDP-N-acetylmuramoyl-L-alanyl-D-glutamyl-6-carboxy-L-lysyl-D-alanyl-D-alanine. ATP + UDP-N-acetylmuramoyl-L-alanyl-gamma-D-glutamyl-meso-2,6-diaminopimelate + D-Alanyl-D-alanine <=> ADP + Orthophosphate + UDP-N-acetylmuramoyl-L-alanyl-D-glutamyl-6-carboxy-L-lysyl-D-alanyl-D-alanine (R04617, EC 6.3.2.10). Catalysed by UDP-N-acetylmuramoyl-tripeptide--D-alanyl-D-alanine ligase: Mmcs_3260, Mmcs_4665.
- L-Homoserine <=> L-Aspartate 4-semialdehyde. L-Homoserine + NAD+ <=> L-Aspartate 4-semialdehyde + NADH + H+ (R01773, EC 1.1.1.3). Catalysed by homoserine dehydrogenase: Mmcs_3896.
- L-Homoserine <=> L-Aspartate 4-semialdehyde. L-Homoserine + NADP+ <=> L-Aspartate 4-semialdehyde + NADPH + H+ (R01775, EC 1.1.1.3). Catalysed by homoserine dehydrogenase: Mmcs_3896.

Compounds on the reference map, across all species:
Acetyl-CoA; 2-Oxoglutarate; L-Lysine; L-Aspartate; L-Homoserine; 2-Oxoadipate; L-Aspartate 4-semialdehyde; N6-(L-1,3-Dicarboxypropyl)-L-lysine; LL-2,6-Diaminoheptanedioate; meso-2,6-Diaminoheptanedioate; L-2-Aminoadipate; (R)-2-Hydroxybutane-1,2,4-tricarboxylate; 4-Phospho-L-aspartate; L-2-Amino-6-oxoheptanedioate; 2,3,4,5-Tetrahydrodipicolinate; (Z)-But-1-ene-1,2,4-tricarboxylate; L-2-Aminoadipate 6-semialdehyde; N6-Acetyl-LL-2,6-diaminoheptanedioate; N-Succinyl-LL-2,6-diaminoheptanedioate; N-Succinyl-2-L-amino-6-oxoheptanedioate; UDP-N-acetylmuramoyl-L-alanyl-gamma-D-glutamyl-meso-2,6-diaminopimelate; UDP-N-acetylmuramoyl-L-alanyl-D-glutamyl-6-carboxy-L-lysyl-D-alanyl-D-alanine; alpha-Aminoadipoyl-S-acyl enzyme; N-Acetyl-L-2-amino-6-oxopimelate; L-2-Aminoadipate adenylate; Homoisocitrate; L-Pyrrolysine; LysW-gamma-L-alpha-aminoadipate; LysW-gamma-L-alpha-aminoadipyl 6-phosphate; LysW-gamma-L-alpha-aminoadipate 6-semialdehyde; LysW-gamma-L-lysine; (2S,4S)-4-Hydroxy-2,3,4,5-tetrahydrodipicolinate; (2R,3R)-3-Methylornithine; (2R,3R)-3-Methylornithinyl-N6-lysine; (2R,3R)-3-Methylglutamyl-5-semialdehyde-N6-lysine

Name of this pathway: Lysine biosynthesis - Mycobacterium sp. MCS
KEGG pathway mmc00300
Class: Metabolism > Amino acid metabolism

Modules complete in this genome:
- Lysine biosynthesis, succinyl-DAP pathway, aspartate => lysine (M00016)

Related pathways:
- Glycolysis / Gluconeogenesis; Citrate cycle (TCA cycle); Alanine, aspartate and glutamate metabolism; Glycine, serine and threonine metabolism; Lysine degradation; Peptidoglycan biosynthesis; Pyruvate metabolism
